A KEGG organism pathway
Organism: Phaeobacter inhibens DSM 17395 (Prokaryotes > Bacteria > Alphaproteobacteria > Phaeobacter)
Derived from the reference map by orthology, which does not show that the pathway is active here.

[Reactions]
5-Carboxy-2-pentenoyl-CoA => (3S)-3-Hydroxyadipyl-CoA. 5-Carboxy-2-pentenoyl-CoA + H2O <=> (3S)-3-Hydroxyadipyl-CoA (R06942, EC 4.2.1.17). Catalysed by 3-hydroxyacyl-CoA dehydrogenase / enoyl-CoA hydratase / 3-hydroxybutyryl-CoA epimerase: fadJ (PGA1_c12020).
(3S)-3-Hydroxyadipyl-CoA => 3-Oxoadipyl-CoA. (3S)-3-Hydroxyadipyl-CoA + NAD+ <=> 3-Oxoadipyl-CoA + NADH + H+ (R06941, EC 1.1.1.35). Catalysed by 3-hydroxyacyl-CoA dehydrogenase / enoyl-CoA hydratase / 3-hydroxybutyryl-CoA epimerase: fadJ.
Cyclohexane => Cyclohexanol. Cyclohexane + Oxygen + NADH + H+ <=> Cyclohexanol + NAD+ + H2O (R06945, EC 1.14.15.3). Catalysed by alkane 1-monooxygenase: PGA1_c33550.

Name of this pathway: Caprolactam degradation - Phaeobacter inhibens DSM 17395
KEGG pathway pga00930
Class: Metabolism > Xenobiotics biodegradation and metabolism
